Organism: Cardamine hirsuta
Source: MapMan bin assignment (PLAZA 5.0)

VAMP7-group component (11):
CARHR004140, CARHR260340, CARHR116180, CARHR004130, CARHR127110, CARHR202150, CARHR240080, CARHR290270, CARHR164230, CARHR191170, CARHR126540

YKT6-group component (1):
CARHR271870

SEC22-group component (2):
CARHR012210, CARHR265240

MapMan bin: Vesicle trafficking > post-Golgi trafficking > target membrane fusion > membrane fusion complexes > R-type SNARE longin components
Identifier: 22.3.5.1.5
Parent bin: Vesicle trafficking > post-Golgi trafficking > target membrane fusion > membrane fusion complexes
Child terms with annotated genes: Vesicle trafficking > post-Golgi trafficking > target membrane fusion > membrane fusion complexes > R-type SNARE longin components > VAMP7-group component (11); Vesicle trafficking > post-Golgi trafficking > target membrane fusion > membrane fusion complexes > R-type SNARE longin components > YKT6-group component (1); Vesicle trafficking > post-Golgi trafficking > target membrane fusion > membrane fusion complexes > R-type SNARE longin components > SEC22-group component (2)
